A KEGG organism pathway
Organism: Parafrankia sp. EAN1pec (Prokaryotes > Bacteria > Actinomycetota > Parafrankia)
Projected from a reference pathway through KEGG orthologs, so not all of it need apply to this organism.

[Reaction sequence 1]
Step 1: IMP => Xanthosine 5'-phosphate. IMP + NAD+ + H2O <=> Xanthosine 5'-phosphate + NADH + H+ (R01130, EC 1.1.1.205). Catalysed by IMP dehydrogenase: Franean1_5997, Franean1_5998.
Step 2: Xanthosine 5'-phosphate => GMP. ATP + Xanthosine 5'-phosphate + Ammonia <=> AMP + Diphosphate + GMP (R01230, EC 6.3.5.2). Catalysed by GMP synthase (glutamine-hydrolysing): Franean1_2398, Franean1_5989. Alternatively: ATP + Xanthosine 5'-phosphate + L-Glutamine + H2O <=> AMP + Diphosphate + GMP + L-Glutamate (R01231, EC 6.3.5.2). Catalysed by GMP synthase (glutamine-hydrolysing): Franean1_2398, Franean1_5989.
Step 3: GMP <=> GDP. ATP + GMP <=> ADP + GDP (R00332, EC 2.7.4.8). Catalysed by guanylate kinase: Franean1_1713.
Step 4: GDP <=> GTP. ATP + GDP <=> ADP + GTP (R00330, EC 2.7.4.6). Catalysed by nucleoside-diphosphate kinase: Franean1_5270.

[Reaction sequence 2]
Step 1: IMP => N6-(1,2-Dicarboxyethyl)-AMP. GTP + IMP + L-Aspartate <=> GDP + Orthophosphate + N6-(1,2-Dicarboxyethyl)-AMP (R01135, EC 6.3.4.4). Catalysed by adenylosuccinate synthase: Franean1_0211.
Step 2: N6-(1,2-Dicarboxyethyl)-AMP => AMP. N6-(1,2-Dicarboxyethyl)-AMP <=> Fumarate + AMP (R01083, EC 4.3.2.2). Catalysed by adenylosuccinate lyase: Franean1_0206.
Step 3: AMP <=> ADP. ATP + AMP <=> 2 ADP (R00127, EC 2.7.4.3). Catalysed by adenylate kinase: Franean1_0839, Franean1_1937, Franean1_6028.
Step 4: ADP <=> ATP. ATP + NDP <=> ADP + Nucleoside triphosphate (R00331, EC 2.7.4.6). Catalysed by nucleoside-diphosphate kinase: Franean1_5270.

[Reaction sequence 3 (genes listed for only part of it)]
Step 1: 5-Phospho-alpha-D-ribose 1-diphosphate + L-Glutamine => 5-Phosphoribosylamine. 5-Phosphoribosylamine + Diphosphate + L-Glutamate <=> L-Glutamine + 5-Phospho-alpha-D-ribose 1-diphosphate + H2O (R01072, EC 2.4.2.14). Catalysed by amidophosphoribosyltransferase: Franean1_7210.
Step 2: 5-Phosphoribosylamine => 5'-Phosphoribosylglycinamide. ATP + 5-Phosphoribosylamine + Glycine <=> ADP + Orthophosphate + 5'-Phosphoribosylglycinamide (R04144, EC 6.3.4.13). Catalysed by phosphoribosylamine---glycine ligase: Franean1_0208.
Step 3: 5'-Phosphoribosylglycinamide => 5'-Phosphoribosyl-N-formylglycinamide. Reaction R04325 or R06974. No gene is listed for this step.
Step 4: 5'-Phosphoribosyl-N-formylglycinamide => 2-(Formamido)-N1-(5'-phosphoribosyl)acetamidine. ATP + 5'-Phosphoribosyl-N-formylglycinamide + L-Glutamine + H2O <=> ADP + Orthophosphate + 2-(Formamido)-N1-(5'-phosphoribosyl)acetamidine + L-Glutamate (R04463, EC 6.3.5.3). Catalysed by phosphoribosylformylglycinamidine synthase subunit PurS: Franean1_0148; phosphoribosylformylglycinamidine synthase subunit PurQ / glutaminase: Franean1_0158; phosphoribosylformylglycinamidine synthase subunit PurL: Franean1_0155.
Step 5: 2-(Formamido)-N1-(5'-phosphoribosyl)acetamidine => Aminoimidazole ribotide. ATP + 2-(Formamido)-N1-(5'-phosphoribosyl)acetamidine <=> ADP + Orthophosphate + Aminoimidazole ribotide (R04208, EC 6.3.3.1). Catalysed by phosphoribosylformylglycinamidine cyclo-ligase: Franean1_7209.
Step 6: Aminoimidazole ribotide => 5-Carboxyamino-1-(5-phospho-D-ribosyl)imidazole. Reaction R07404. No gene is listed for this step.
Step 7: 5-Carboxyamino-1-(5-phospho-D-ribosyl)imidazole <=> 1-(5-Phospho-D-ribosyl)-5-amino-4-imidazolecarboxylate (R07405, EC 5.4.99.18). Catalysed by 5-(carboxyamino)imidazole ribonucleotide mutase: Franean1_0207.
Step 8: 1-(5-Phospho-D-ribosyl)-5-amino-4-imidazolecarboxylate <=> 1-(5'-Phosphoribosyl)-5-amino-4-(N-succinocarboxamide)-imidazole. ATP + 1-(5-Phospho-D-ribosyl)-5-amino-4-imidazolecarboxylate + L-Aspartate <=> ADP + Orthophosphate + 1-(5'-Phosphoribosyl)-5-amino-4-(N-succinocarboxamide)-imidazole (R04591, EC 6.3.2.6). Catalysed by phosphoribosylaminoimidazole-succinocarboxamide synthase: Franean1_0202.
Step 9: 1-(5'-Phosphoribosyl)-5-amino-4-(N-succinocarboxamide)-imidazole <=> 1-(5'-Phosphoribosyl)-5-amino-4-imidazolecarboxamide. 1-(5'-Phosphoribosyl)-5-amino-4-(N-succinocarboxamide)-imidazole <=> Fumarate + 1-(5'-Phosphoribosyl)-5-amino-4-imidazolecarboxamide (R04559, EC 4.3.2.2). Catalysed by adenylosuccinate lyase: Franean1_0206.
Step 10: 1-(5'-Phosphoribosyl)-5-amino-4-imidazolecarboxamide => 1-(5'-Phosphoribosyl)-5-formamido-4-imidazolecarboxamide. 10-Formyltetrahydrofolate + 1-(5'-Phosphoribosyl)-5-amino-4-imidazolecarboxamide <=> Tetrahydrofolate + 1-(5'-Phosphoribosyl)-5-formamido-4-imidazolecarboxamide (R04560, EC 2.1.2.3). Catalysed by phosphoribosylaminoimidazolecarboxamide formyltransferase / IMP cyclohydrolase: Franean1_5974.
Step 11: 1-(5'-Phosphoribosyl)-5-formamido-4-imidazolecarboxamide <=> IMP. IMP + H2O <=> 1-(5'-Phosphoribosyl)-5-formamido-4-imidazolecarboxamide (R01127, EC 3.5.4.10). Catalysed by phosphoribosylaminoimidazolecarboxamide formyltransferase / IMP cyclohydrolase: Franean1_5974.

[Reaction sequence 4]
Step 1: ADP => dADP. dADP + Thioredoxin disulfide + H2O <=> Thioredoxin + ADP (R02017, EC 1.17.4.1). Catalysed by ribonucleoside-diphosphate reductase alpha chain: Franean1_1235.
Step 2: dADP <=> dATP. ATP + dADP <=> ADP + dATP (R01137, EC 2.7.4.6). Catalysed by nucleoside-diphosphate kinase: Franean1_5270.
Step 3: New starting compound: GDP => dGDP. dGDP + Thioredoxin disulfide + H2O <=> GDP + Thioredoxin (R02019, EC 1.17.4.1). Catalysed by ribonucleoside-diphosphate reductase alpha chain: Franean1_1235.
Step 4: dGDP <=> dGTP. ATP + dGDP <=> ADP + dGTP (R01857, EC 2.7.4.6). Catalysed by nucleoside-diphosphate kinase: Franean1_5270.
Step 5: New starting compound: CDP => dCDP. dCDP + Thioredoxin disulfide + H2O <=> Thioredoxin + CDP (R02024, EC 1.17.4.1). Catalysed by ribonucleoside-diphosphate reductase alpha chain: Franean1_1235.
Step 6: dCDP => dCTP. ATP + dCDP <=> ADP + dCTP (R02326, EC 2.7.4.6). Catalysed by nucleoside-diphosphate kinase: Franean1_5270.
Step 7: New starting compound: UDP => dUDP. dUDP + Thioredoxin disulfide + H2O <=> Thioredoxin + UDP (R02018, EC 1.17.4.1). Catalysed by ribonucleoside-diphosphate reductase alpha chain: Franean1_1235.
Step 8: dUDP => dUTP. ATP + dUDP <=> ADP + dUTP (R02331, EC 2.7.4.6). Catalysed by nucleoside-diphosphate kinase: Franean1_5270.

[Reaction sequence 5 (genes listed for only part of it)]
Step 1: Xanthine => Urate. Reaction R02103 or R02107. No gene is listed for this step.
Step 2: Urate => 5-Hydroxyisourate. Urate + Oxygen + H2O <=> 5-Hydroxyisourate + Hydrogen peroxide (R02106, EC 1.7.3.3). Catalysed by urate oxidase: Franean1_2243.
Step 3: 5-Hydroxyisourate => 5-Hydroxy-2-oxo-4-ureido-2,5-dihydro-1H-imidazole-5-carboxylate. 5-Hydroxyisourate + H2O <=> 5-Hydroxy-2-oxo-4-ureido-2,5-dihydro-1H-imidazole-5-carboxylate (R06601, EC 3.5.2.17). Catalysed by 5-hydroxyisourate hydrolase: Franean1_5679.
Step 4: 5-Hydroxy-2-oxo-4-ureido-2,5-dihydro-1H-imidazole-5-carboxylate => (S)-Allantoin. Reaction R06604. No gene is listed for this step.
Step 5: (S)-Allantoin <=> Allantoate. (S)-Allantoin + H2O <=> Allantoate (R02425, EC 3.5.2.5). Catalysed by allantoinase: Franean1_5681.
Step 6: Allantoate <=> Urea. Allantoate + H2O <=> (S)-Ureidoglycolate + Urea (R02422, EC 3.5.3.4). Catalysed by allantoicase: Franean1_5680.

[Reaction sequence 6 (genes listed for only part of it)]
Step 1: AMP => IMP. Reaction R00181. No gene is listed for this step.
Step 2: IMP => Inosine. IMP + H2O <=> Inosine + Orthophosphate (R01126, EC 3.1.3.5). Catalysed by 5'/3'-nucleotidase: Franean1_0610.
Step 3: From the substrate of step 1: AMP => Adenosine. AMP + H2O <=> Adenosine + Orthophosphate (R00183, EC 3.1.3.5). Catalysed by 5'/3'-nucleotidase: Franean1_0610.
Step 4: Adenosine => Inosine. Adenosine + H2O <=> Inosine + Ammonia (R01560, EC 3.5.4.4). Catalysed by adenosine deaminase: Franean1_5933; purine-nucleoside/S-methyl-5'-thioadenosine phosphorylase / adenosine deaminase: Franean1_5093.
Step 5: Inosine <=> Hypoxanthine. Inosine + Orthophosphate <=> Hypoxanthine + alpha-D-Ribose 1-phosphate (R01863, EC 2.4.2.1). Catalysed by purine-nucleoside phosphorylase: Franean1_5925; purine-nucleoside/S-methyl-5'-thioadenosine phosphorylase / adenosine deaminase: Franean1_5093.
Step 6: Hypoxanthine => Xanthine. Reaction R01768 or R01769. No gene is listed for this step.
Step 7: Xanthine => Urate. Reaction R02103 or R02107. No gene is listed for this step.

[Reaction sequence 7 (genes listed for only part of it)]
Step 1: GMP => Guanosine. GMP + H2O <=> Guanosine + Orthophosphate (R01227, EC 3.1.3.5). Catalysed by 5'/3'-nucleotidase: Franean1_0610.
Step 2: Guanosine <=> Guanine. Guanosine + Orthophosphate <=> Guanine + alpha-D-Ribose 1-phosphate (R02147, EC 2.4.2.1). Catalysed by purine-nucleoside phosphorylase: Franean1_5925; purine-nucleoside/S-methyl-5'-thioadenosine phosphorylase / adenosine deaminase: Franean1_5093.
Step 3: Guanine => Xanthine. Guanine + H2O <=> Xanthine + Ammonia (R01676, EC 3.5.4.3). Catalysed by guanine deaminase: Franean1_1066.
Step 4: Xanthine => Urate. Reaction R02103 or R02107. No gene is listed for this step.

[Further reactions]
* D-Ribose 5-phosphate => 5-Phospho-alpha-D-ribose 1-diphosphate. ATP + D-Ribose 5-phosphate <=> AMP + 5-Phospho-alpha-D-ribose 1-diphosphate (R01049, EC 2.7.6.1). Catalysed by ribose-phosphate pyrophosphokinase: Franean1_0769.
* 1-(5'-Phosphoribosyl)-5-amino-4-imidazolecarboxamide <=> 5-Amino-4-imidazolecarboxyamide. 1-(5'-Phosphoribosyl)-5-amino-4-imidazolecarboxamide + Diphosphate <=> 5-Amino-4-imidazolecarboxyamide + 5-Phospho-alpha-D-ribose 1-diphosphate (R04378, EC 2.4.2.7). Catalysed by adenine phosphoribosyltransferase: Franean1_5140.
* Adenine => Hypoxanthine. Adenine + H2O <=> Hypoxanthine + Ammonia (R01244, EC 3.5.4.2). Catalysed by adenine deaminase: Franean1_5687.
* Adenine <=> Deoxyadenosine. Deoxyadenosine + Orthophosphate <=> Adenine + 2-Deoxy-D-ribose 1-phosphate (R02557, EC 2.4.2.1). Catalysed by purine-nucleoside phosphorylase: Franean1_5925.
* dAMP <=> dADP. ATP + dAMP <=> ADP + dADP (R01547, EC 2.7.4.3). Catalysed by adenylate kinase: Franean1_0839, Franean1_1937, Franean1_6028.
* dAMP <=> Deoxyadenosine. dAMP + H2O <=> Deoxyadenosine + Orthophosphate (R02088, EC 3.1.3.5). Catalysed by 5'/3'-nucleotidase: Franean1_0610.
* Deoxyadenosine => Deoxyinosine. Deoxyadenosine + H2O <=> Deoxyinosine + Ammonia (R02556, EC 3.5.4.4). Catalysed by adenosine deaminase: Franean1_5933.
* Deoxyinosine <=> Hypoxanthine. Deoxyinosine + Orthophosphate <=> Hypoxanthine + 2-Deoxy-D-ribose 1-phosphate (R02748, EC 2.4.2.1). Catalysed by purine-nucleoside phosphorylase: Franean1_5925.
* AMP <=> Adenine. AMP + Diphosphate <=> Adenine + 5-Phospho-alpha-D-ribose 1-diphosphate (R00190, EC 2.4.2.7). Catalysed by adenine phosphoribosyltransferase: Franean1_5140.
* Adenosine <=> AMP. ATP + Adenosine <=> ADP + AMP (R00185, EC 2.7.1.20). Catalysed by adenosine kinase: Franean1_1798.
* Adenosine <=> Adenine. Adenosine + Orthophosphate <=> Adenine + alpha-D-Ribose 1-phosphate (R01561, EC 2.4.2.1). Catalysed by purine-nucleoside phosphorylase: Franean1_5925; purine-nucleoside/S-methyl-5'-thioadenosine phosphorylase / adenosine deaminase: Franean1_5093.
* Xanthosine 5'-phosphate => Xanthosine. Xanthosine 5'-phosphate + H2O <=> Xanthosine + Orthophosphate (R02719, EC 3.1.3.5). Catalysed by 5'/3'-nucleotidase: Franean1_0610.
* Xanthosine <=> Xanthine. Xanthosine + Orthophosphate <=> Xanthine + alpha-D-Ribose 1-phosphate (R02297, EC 2.4.2.1). Catalysed by purine-nucleoside phosphorylase: Franean1_5925.
* Urea => HCO3- + Ammonia. Urea + 2 H2O <=> HCO3- + 2 Ammonia (R13420, EC 3.5.1.5). Catalysed by urease subunit alpha: Franean1_5695; urease subunit beta: Franean1_5694; urease subunit gamma: Franean1_5693.
* ADP => P1,P4-Bis(5'-adenosyl)tetraphosphate. ADP + ATP <=> Orthophosphate + P1,P4-Bis(5'-adenosyl)tetraphosphate (R00126, EC 2.7.7.53). Catalysed by ATP adenylyltransferase: Franean1_5156.
* dGTP => dGMP. dGTP + H2O <=> dGMP + Diphosphate (R01855, EC 3.6.1.-). Catalysed by XTP/dITP diphosphohydrolase: Franean1_2602, Franean1_5651.
* dGMP <=> Deoxyguanosine. dGMP + H2O <=> Deoxyguanosine + Orthophosphate (R01968, EC 3.1.3.5). Catalysed by 5'/3'-nucleotidase: Franean1_0610.
* dGMP <=> dGDP. ATP + dGMP <=> ADP + dGDP (R02090, EC 2.7.4.8). Catalysed by guanylate kinase: Franean1_1713.
* N6-Succino-2-amino-2'-deoxyadenylate => dZMP. N6-Succino-2-amino-2'-deoxyadenylate <=> dZMP + Fumarate (R12851, EC 4.3.2.2). Catalysed by adenylosuccinate lyase: Franean1_0206.
* dZMP => dZDP. dZMP + ATP <=> dZDP + ADP (R12852, EC 2.7.4.8). Catalysed by guanylate kinase: Franean1_1713.
* dZDP => dZTP. dZDP + ATP <=> dZTP + ADP (R12853, EC 2.7.4.6). Catalysed by nucleoside-diphosphate kinase: Franean1_5270.
* Deoxyguanosine <=> Guanine. Deoxyguanosine + Orthophosphate <=> Guanine + 2-Deoxy-D-ribose 1-phosphate (R01969, EC 2.4.2.1). Catalysed by purine-nucleoside phosphorylase: Franean1_5925.
* dGTP => Deoxyguanosine. dGTP + H2O <=> Deoxyguanosine + Triphosphate (R01856, EC 3.1.5.1). Catalysed by dGTPase: Franean1_2127.
* GTP => Guanosine 3'-diphosphate 5'-triphosphate. ATP + GTP <=> AMP + Guanosine 3'-diphosphate 5'-triphosphate (R00429, EC 2.7.6.5). Catalysed by GTP diphosphokinase / guanosine-3',5'-bis(diphosphate) 3'-diphosphatase: Franean1_5138, Franean1_5139.
* Guanosine 3'-diphosphate 5'-triphosphate <=> Guanosine 3',5'-bis(diphosphate). Guanosine 3'-diphosphate 5'-triphosphate + H2O <=> Guanosine 3',5'-bis(diphosphate) + Orthophosphate (R03409, EC 3.6.1.11, 3.6.1.40). Catalysed by exopolyphosphatase / guanosine-5'-triphosphate,3'-diphosphate pyrophosphatase: Franean1_0810, Franean1_6144.
* Guanosine 3',5'-bis(diphosphate) <=> GDP. Guanosine 3',5'-bis(diphosphate) + H2O <=> GDP + Diphosphate (R00336, EC 3.1.7.2). Catalysed by GTP diphosphokinase / guanosine-3',5'-bis(diphosphate) 3'-diphosphatase: Franean1_5138, Franean1_5139.
* IDP <=> ITP. ATP + IDP <=> ADP + ITP (R00722, EC 2.7.4.6). Catalysed by nucleoside-diphosphate kinase: Franean1_5270.
* ITP => IMP. ITP + H2O <=> IMP + Diphosphate (R00720, EC 3.6.1.66). Catalysed by XTP/dITP diphosphohydrolase: Franean1_2602, Franean1_5651.
* ADP-ribose => D-Ribose 5-phosphate. ADP-ribose + H2O <=> AMP + D-Ribose 5-phosphate (R01054, EC 3.6.1.13, 3.6.1.-). Catalysed by ADP-ribose diphosphatase: Franean1_5218.
* alpha-D-Ribose 1-phosphate <=> D-Ribose 5-phosphate (R01057, EC 5.4.2.2). Catalysed by phosphoglucomutase: Franean1_5250.
* XTP => Xanthosine 5'-phosphate. XTP + H2O <=> Xanthosine 5'-phosphate + Diphosphate (R02720, EC 3.6.1.66). Catalysed by XTP/dITP diphosphohydrolase: Franean1_2602, Franean1_5651.
* dIDP <=> dITP. ATP + dIDP <=> ADP + dITP (R03530, EC 2.7.4.6). Catalysed by nucleoside-diphosphate kinase: Franean1_5270.
* dITP => 2'-Deoxyinosine 5'-phosphate. dITP + H2O <=> 2'-Deoxyinosine 5'-phosphate + Diphosphate (R03531, EC 3.6.1.66). Catalysed by XTP/dITP diphosphohydrolase: Franean1_2602, Franean1_5651.
* 3'-AMP => Adenosine. 3'-AMP + H2O <=> Adenosine + Orthophosphate (R01562, EC 3.1.3.6). Catalysed by 5'/3'-nucleotidase: Franean1_0610.
* Guanosine 3'-phosphate => Guanosine. Guanosine 3'-phosphate + H2O <=> Guanosine + Orthophosphate (R02148, EC 3.1.3.6). Catalysed by 5'/3'-nucleotidase: Franean1_0610.
* Sulfate => Adenylyl sulfate. ATP + Sulfate <=> Diphosphate + Adenylyl sulfate (R00529, EC 2.7.7.4). Catalysed by bifunctional enzyme CysN/CysC: Franean1_4225, Franean1_6392; sulfate adenylyltransferase subunit 2: Franean1_4226, Franean1_6393; sulfate adenylyltransferase: Franean1_5171.
* Adenylyl sulfate => 3'-Phosphoadenylyl sulfate. ATP + Adenylyl sulfate <=> ADP + 3'-Phosphoadenylyl sulfate (R00509, EC 2.7.1.25). Catalysed by bifunctional enzyme CysN/CysC: Franean1_4225, Franean1_6392.
* Adenylyl sulfate => P1,P4-Bis(5'-adenosyl)tetraphosphate. Adenylyl sulfate + ATP <=> Sulfate + P1,P4-Bis(5'-adenosyl)tetraphosphate (R01618, EC 2.7.7.53). Catalysed by ATP adenylyltransferase: Franean1_5156.

This pathway is Purine metabolism - Parafrankia sp. EAN1pec.
KEGG pathway fre00230
Class: Metabolism > Nucleotide metabolism

[Modules complete in this genome]
* Adenine ribonucleotide biosynthesis, IMP => ADP,ATP (M00049)
* Guanine ribonucleotide biosynthesis, IMP => GDP,GTP (M00050)
* PRPP biosynthesis, ribose-5P => PRPP (M00005)
